Organism: Zea mays CML52
Source: MaizeGDB_E2P2_CML52 E2P2 pathway table (computationally predicted pathway/genome database)

Steps:
1. D-ribulose 5-phosphate => aldehydo-D-arabinose 5-phosphate (EC 5.3.1.13)
   enzyme: arabinose-5-phosphate isomerase, encoded by Zm00019ab197980, Zm00019ab222250
2. aldehydo-D-arabinose 5-phosphate <=> D-arabinofuranose 5-phosphate (spontaneous)
3. D-arabinofuranose 5-phosphate + H2O + phosphoenolpyruvate => 3-deoxy-D-manno-octulosonate 8-phosphate + phosphate (EC 2.5.1.55)
   enzyme: 3-deoxy-8-phosphooctulonate synthase, encoded by Zm00019ab131860
4. 3-deoxy-D-manno-octulosonate 8-phosphate + H2O => 3-deoxy-α-D-manno-2-octulosonate + phosphate (EC 3.1.3.45)
   no enzyme is linked to this step in the database
5. 3-deoxy-α-D-manno-2-octulosonate + CTP => CMP-3-deoxy-β-D-manno-octulosonate + diphosphate (EC 2.7.7.38)
   enzyme: 3-deoxy-manno-octulosonate cytidylyltransferase, encoded by Zm00019ab330950

Genes (4): Zm00019ab197980, Zm00019ab222250, Zm00019ab131860, Zm00019ab330950

Pathway name: CMP-3-deoxy-D-manno-octulosonate biosynthesis

Identifier: PWY-1269
Synonyms: CMP-Kdo biosynthesis I
Pathway class: CMP-3-deoxy-D-manno-octulosonate Biosynthesis
Linked pathways: CMP-3-deoxy-β-D-manno-octulosonate -> Kdo transfer to lipid IVA I
Evidence in the reference record: experimental

Summary (from the reference record of this pathway):
This pathway is almost identical to CMP-KDO biosynthesis II (from D-arabinose 5-phosphate), were it not for the first step (D-arabinose 5-phosphate ← D-ribulose 5-phosphate) which has not been shown to exist in plants yet. The existence of a potential arabinose 5-phosphate isomerase has however been postulated, and a gene sharing sequence homology with the E. coli gene (kdsD) encoding this enzyme has been brought forward [PMID 15070398].
